MapMan bin: Protein translocation > plasmodesmata intercellular trafficking > regulatory protein (SIEL)
Species: Quercus lobata
Database: MapMan bin assignment (PLAZA 5.0)
Identifier: 23.6.1
Parent bin: Protein translocation > plasmodesmata intercellular trafficking

Genes assigned to this bin (1):
- QL07p033902
